Transport, extracellular in Bartonella florencae R4
Subsystem of EMBL GEMs Bartonella florencae R4, a genome-scale metabolic model of Bartonella florencae R4. It holds 20 reactions and 9 genes.
The model file names no subsystems; reactions are grouped by the subsystem or pathway that their identifiers have in BiGG, VMH, KEGG or MetaCyc, so a group may be only a fragment of its pathway.

1. Acetaldehyde reversible transport
   Acetaldehyde [extracellular space] ⇌ Acetaldehyde [cytosol]
   Genes: none (spontaneous)

2. 2 oxoglutarate reversible transport via symport
   2-Oxoglutarate [extracellular space] + H+ [extracellular space] ⇌ 2-Oxoglutarate [cytosol] + H+ [cytosol]
   Genes: WP_019218862.1

3. L alanine reversible transport via proton symport
   L-Alanine [extracellular space] + H+ [extracellular space] ⇌ L-Alanine [cytosol] + H+ [cytosol]
   Genes: WP_019218847.1

4. D arabinose reversible transport
   D Arabinose [extracellular space] ⇌ D Arabinose [cytosol]

5. Benzoate transport (diffusion)
   Benzoate [extracellular space] ⇌ Benzoate [cytosol]
   Genes: none (spontaneous)

6. Choline transport via proton symport
   Choline [extracellular space] + H+ [extracellular space] ⇌ Choline [cytosol] + H+ [cytosol]

7. CO2 transporter via diffusion
   CO2 [extracellular space] ⇌ CO2 [cytosol]
   Genes: none (spontaneous)

8. Cytidine transport in via sodium symport
   Cytidine [extracellular space] + Sodium [extracellular space] → Cytidine [cytosol] + Sodium [cytosol]

9. Glycolate transport via proton symport, reversible
   Glycolate [extracellular space] + H+ [extracellular space] ⇌ Glycolate [cytosol] + H+ [cytosol]

10. Glycine reversible transport via proton symport
   Glycine [extracellular space] + H+ [extracellular space] ⇌ Glycine [cytosol] + H+ [cytosol]
   Genes: WP_019218847.1

11. H2O transport via diffusion
   H2O [extracellular space] ⇌ H2O [cytosol]
   Genes: none (spontaneous)

12. H2St
   Hydrogen sulfide [extracellular space] ⇌ Hydrogen sulfide [cytosol]
   Genes: none (spontaneous)

13. L-idonate transport via proton symport, reversible, EC 3.6.3
   H+ [extracellular space] + L-Idonate [extracellular space] ⇌ H+ [cytosol] + L-Idonate [cytosol]

14. Potassium reversible transport  via proton symport
   H+ [extracellular space] + Potassium [extracellular space] → H+ [cytosol] + Potassium [cytosol]
   Genes: WP_019218927.1

15. Sodium proton antiporter  HNA is 11
   Sodium [cytosol] + H+ [extracellular space] → H+ [cytosol] + Sodium [extracellular space]
   Genes: WP_019219281.1 or WP_019219283.1 or WP_019219285.1 or WP_019219286.1 or WP_019219801.1

16. Ammonia reversible transport
   Ammonium [extracellular space] ⇌ Ammonium [cytosol]
   Genes: none (spontaneous)

17. NMN permease
   NMN [extracellular space] → NMN [cytosol]

18. O2 transport  diffusion
   O2 [extracellular space] ⇌ O2 [cytosol]
   Genes: none (spontaneous)

19. SO4t4 2
   2 Sodium [extracellular space] + Sulfate [extracellular space] → 2 Sodium [cytosol] + Sulfate [cytosol]
   Genes: WP_034987691.1

20. Spermidine transport out via proton antiport
   Spermidine [cytosol] + H+ [extracellular space] → H+ [cytosol] + Spermidine [extracellular space]

Genes: WP_019218862.1, WP_019218847.1, WP_019218927.1, WP_019219281.1, WP_019219283.1, WP_019219285.1, WP_019219286.1, WP_019219801.1, WP_034987691.1